DNA replication in Hibiscus syriacus

Class: Genetic information processing. Proteins placed by automatic annotation (unreviewed entries).

Member: ribonucleoside-diphosphate reductase (EC 1.17.4.1). Genes: F3Y22_tig00117034pilonHSYRG01042 (A0A6A2WZS7), F3Y22_tig00112079pilonHSYRG00048 (A0A6A2X7A2), F3Y22_tig00111463pilonHSYRG00143 (A0A6A2YJX3), F3Y22_tig00014064pilonHSYRG00004 (A0A6A3C057), F3Y22_tig00004630pilonHSYRG00105 (A0A6A3CGB0)
  a 2'-deoxyribonucleoside 5'-diphosphate + [thioredoxin]-disulfide + H2O = a ribonucleoside 5'-diphosphate + [thioredoxin]-dithiol [RHEA:23252]
